Protein modification > cysteine disulfide formation > endoplasmic reticulum > thiol-disulfide oxidoreductase (ERO)
Capsicum annuum, MapMan bin assignment (PLAZA 5.0)

Identifier: 18.12.1.1
Parent bin: Protein modification > cysteine disulfide formation > endoplasmic reticulum

Genes assigned to this bin (5):
CAN.G1137.2, CAN.G222.144, CAN.G222.148, CAN.G585.1, CAN.G916.2
